A KEGG organism pathway
Organism: Streptococcus oriscaviae (Prokaryotes > Bacteria > Bacilli > Streptococcus)
Derived from the reference map by orthology, which does not show that the pathway is active here.

Reaction sequence 1 (genes listed for only part of it)
(1) CO2 + D-Ribulose 1,5-bisphosphate => 3-Phospho-D-glycerate. Reaction R00024. No gene is listed for this step.
(2) 3-Phospho-D-glycerate => 3-Phospho-D-glyceroyl phosphate. ATP + 3-Phospho-D-glycerate <=> ADP + 3-Phospho-D-glyceroyl phosphate (R01512, EC 2.7.2.3). Catalysed by phosphoglycerate kinase: INT76_05890.
(3) 3-Phospho-D-glyceroyl phosphate => D-Glyceraldehyde 3-phosphate. D-Glyceraldehyde 3-phosphate + Orthophosphate + NAD+ <=> 3-Phospho-D-glyceroyl phosphate + NADH + H+ (R01061, EC 1.2.1.12). Catalysed by glyceraldehyde 3-phosphate dehydrogenase (phosphorylating): gap (INT76_05895).
(4) D-Glyceraldehyde 3-phosphate <=> Glycerone phosphate (R01015, EC 5.3.1.1). Catalysed by triosephosphate isomerase (TIM): INT76_10800.
(5) D-Glyceraldehyde 3-phosphate + Glycerone phosphate => D-Fructose 1,6-bisphosphate. D-Fructose 1,6-bisphosphate <=> Glycerone phosphate + D-Glyceraldehyde 3-phosphate (R01068, EC 4.1.2.13). Catalysed by fructose-bisphosphate aldolase, class II: INT76_05595.
(6) D-Fructose 1,6-bisphosphate => D-Fructose 6-phosphate. D-Fructose 1,6-bisphosphate + H2O <=> D-Fructose 6-phosphate + Orthophosphate (R00762, EC 3.1.3.11). Catalysed by fructose-1,6-bisphosphatase III: INT76_05725.
(7) D-Fructose 6-phosphate + D-Glyceraldehyde 3-phosphate <=> D-Erythrose 4-phosphate + D-Xylulose 5-phosphate (R01067, EC 2.2.1.1). Catalysed by transketolase: tkt (INT76_07795).
(8) D-Erythrose 4-phosphate + Glycerone phosphate => Sedoheptulose 1,7-bisphosphate. Sedoheptulose 1,7-bisphosphate <=> Glycerone phosphate + D-Erythrose 4-phosphate (R01829, EC 4.1.2.13). Catalysed by fructose-bisphosphate aldolase, class II: INT76_05595.
(9) From the product of step 7: D-Erythrose 4-phosphate + D-Fructose 6-phosphate => Sedoheptulose 7-phosphate + D-Glyceraldehyde 3-phosphate. Reaction R08575. No gene is listed for this step.
(10) From the product of step 8: Sedoheptulose 1,7-bisphosphate => Sedoheptulose 7-phosphate. Reaction R01845. No gene is listed for this step.
(11) Sedoheptulose 7-phosphate + D-Glyceraldehyde 3-phosphate <=> D-Ribose 5-phosphate + D-Xylulose 5-phosphate (R01641, EC 2.2.1.1). Catalysed by transketolase: tkt.
(12) D-Ribose 5-phosphate <=> D-Ribulose 5-phosphate (R01056, EC 5.3.1.6). Catalysed by ribose 5-phosphate isomerase A: rpiA (INT76_00655).
(13) From the product of step 11: D-Xylulose 5-phosphate => D-Ribulose 5-phosphate. D-Ribulose 5-phosphate <=> D-Xylulose 5-phosphate (R01529, EC 5.1.3.1). Catalysed by ribulose-phosphate 3-epimerase: INT76_08120.
(14) D-Ribulose 5-phosphate => D-Ribulose 1,5-bisphosphate. Reaction R01523. No gene is listed for this step.

Reaction sequence 2 (genes listed for only part of it)
(1) Phosphoenolpyruvate => Oxaloacetate. Orthophosphate + Oxaloacetate <=> H2O + Phosphoenolpyruvate + CO2 (R00345, EC 4.1.1.31). Catalysed by phosphoenolpyruvate carboxylase: ppc (INT76_10755).
(2) Oxaloacetate => (S)-Malate. Reaction R00343. No gene is listed for this step.
(3) (S)-Malate <=> Pyruvate + CO2. Reaction R00216. No gene is listed for this step.
(4) Pyruvate => Phosphoenolpyruvate. ATP + Pyruvate + Orthophosphate <=> AMP + Phosphoenolpyruvate + Diphosphate (R00206, EC 2.7.9.1). Catalysed by pyruvate, orthophosphate dikinase: INT76_04315.

Name of this pathway: Carbon fixation in photosynthetic organisms - Streptococcus oriscaviae
KEGG pathway sos00710
Class: Metabolism > Energy metabolism
